A KEGG organism pathway
Organism: Megasphaera stantonii (Prokaryotes > Bacteria > other Bacillota > Megasphaera)
Derived from the reference map by orthology, which does not show that the pathway is active here.

Reaction sequence 1:
Step 1: Cob(II)yrinate a,c diamide => Adenosyl cobyrinate a,c diamide. 2 ATP + 2 Cob(II)yrinate a,c diamide + [Reduced NADPH---hemoprotein reductase] <=> 2 Triphosphate + 2 Adenosyl cobyrinate a,c diamide + [Oxidized NADPH---hemoprotein reductase] (R12184, EC 2.5.1.17). Catalysed by cob(I)alamin adenosyltransferase: DKB62_03535.
Step 2: Adenosyl cobyrinate a,c diamide => Adenosyl cobyrinate hexaamide. Adenosyl cobyrinate a,c diamide + 4 L-Glutamine + 4 ATP + 4 H2O <=> Adenosyl cobyrinate hexaamide + 4 L-Glutamate + 4 Orthophosphate + 4 ADP (R05225, EC 6.3.5.10). Catalysed by adenosylcobyric acid synthase: DKB62_00140.
Step 3: Adenosyl cobyrinate hexaamide => Adenosyl cobinamide. ATP + Adenosyl cobyrinate hexaamide + (R)-1-Aminopropan-2-ol <=> ADP + Orthophosphate + Adenosyl cobinamide (R07302, EC 6.3.1.10). Catalysed by adenosylcobinamide-phosphate synthase: cobD (DKB62_00145).
Step 4: Adenosyl cobinamide => Adenosyl cobinamide phosphate. Adenosyl cobinamide + ATP <=> Adenosyl cobinamide phosphate + ADP (R05221, EC 2.7.1.156). Catalysed by adenosylcobinamide kinase / adenosylcobinamide-phosphate guanylyltransferase: DKB62_10145. Alternatively: Adenosyl cobinamide + GTP <=> Adenosyl cobinamide phosphate + GDP (R06558, EC 2.7.1.156). Catalysed by adenosylcobinamide kinase / adenosylcobinamide-phosphate guanylyltransferase: DKB62_10145.
  Alternative to steps 3-4: Adenosyl cobyrinate hexaamide => Adenosyl cobinamide phosphate. Adenosyl cobyrinate hexaamide + D-1-Aminopropan-2-ol O-phosphate + ATP <=> Adenosyl cobinamide phosphate + ADP + Orthophosphate (R06529, EC 6.3.1.10). Catalysed by adenosylcobinamide-phosphate synthase: cobD.
Step 5: Adenosyl cobinamide phosphate => Adenosine-GDP-cobinamide. Adenosyl cobinamide phosphate + GTP <=> Adenosine-GDP-cobinamide + Diphosphate (R05222, EC 2.7.7.62). Catalysed by adenosylcobinamide kinase / adenosylcobinamide-phosphate guanylyltransferase: DKB62_10145.
Step 6: New starting compound: Dimethylbenzimidazole => N1-(5-Phospho-alpha-D-ribosyl)-5,6-dimethylbenzimidazole. Nicotinate D-ribonucleotide + Dimethylbenzimidazole <=> Nicotinate + N1-(5-Phospho-alpha-D-ribosyl)-5,6-dimethylbenzimidazole + H+ (R04148, EC 2.4.2.21). Catalysed by nicotinate-nucleotide--dimethylbenzimidazole phosphoribosyltransferase: DKB62_05840, DKB62_05940.
Step 7: N1-(5-Phospho-alpha-D-ribosyl)-5,6-dimethylbenzimidazole => alpha-Ribazole. N1-(5-Phospho-alpha-D-ribosyl)-5,6-dimethylbenzimidazole + H2O <=> alpha-Ribazole + Orthophosphate (R04594, EC 3.1.3.73). Catalysed by alpha-ribazole phosphatase: DKB62_10155.
Step 8: Adenosine-GDP-cobinamide + alpha-Ribazole => Cobamide coenzyme. Cobamide coenzyme + GMP <=> Adenosine-GDP-cobinamide + alpha-Ribazole (R05223, EC 2.7.8.26). Catalysed by adenosylcobinamide-GDP ribazoletransferase: cobS (DKB62_10150).

Reaction sequence 2 (genes listed for only part of it):
Step 1: Uroporphyrinogen III => Precorrin 2. Reaction R03194. No gene is listed for this step.
Step 2: Precorrin 2 => Sirohydrochlorin. Reaction R03947. No gene is listed for this step.
Step 3: Sirohydrochlorin => Cobalt-sirohydrochlorin. Sirohydrochlorin + Cobalt ion <=> Cobalt-sirohydrochlorin + 2 H+ (R05807, EC 4.99.1.3). Catalysed by sirohydrochlorin cobaltochelatase: DKB62_06345.
Step 4: Cobalt-sirohydrochlorin => Cobalt-factor III. Cobalt-sirohydrochlorin + S-Adenosyl-L-methionine <=> Cobalt-factor III + S-Adenosyl-L-homocysteine (R05808, EC 2.1.1.151). Catalysed by precorrin-2/cobalt-factor-2 C20-methyltransferase: cobI (DKB62_00775).
Step 5: Cobalt-factor III => Cobalt-precorrin 4. S-Adenosyl-L-methionine + Cobalt-factor III + Reduced acceptor <=> S-Adenosyl-L-homocysteine + Cobalt-precorrin 4 + Acceptor (R11580, EC 2.1.1.272). Catalysed by precorrin-3B C17-methyltransferase / cobalt-factor III methyltransferase: cobJ (DKB62_00760).
Step 6: Cobalt-precorrin 4 => Cobalt-precorrin 5A. Cobalt-precorrin 4 + S-Adenosyl-L-methionine <=> Cobalt-precorrin 5A + S-Adenosyl-L-homocysteine (R05810, EC 2.1.1.271). Catalysed by precorrin-4/cobalt-precorrin-4 C11-methyltransferase: cobM (DKB62_00770).
Step 7: Cobalt-precorrin 5A => Cobalt-precorrin 5B. Cobalt-precorrin 5A + H2O <=> Cobalt-precorrin 5B + Acetaldehyde (R07772, EC 3.7.1.12). Catalysed by cobalt-precorrin 5A hydrolase: DKB62_00765.
Step 8: Cobalt-precorrin 5B => Cobalt-precorrin 6. Cobalt-precorrin 5B + S-Adenosyl-L-methionine <=> Cobalt-precorrin 6 + S-Adenosyl-L-homocysteine (R07773, EC 2.1.1.195). Catalysed by cobalt-precorrin-5B (C1)-methyltransferase: cbiD (DKB62_00780).
Step 9: Cobalt-precorrin 6 => Cobalt-dihydro-precorrin 6. Cobalt-precorrin 6 + NADH + H+ <=> Cobalt-dihydro-precorrin 6 + NAD+ (R05812, EC 1.3.1.106). Catalysed by precorrin-6A/cobalt-precorrin-6A reductase: cobK (DKB62_00755).
Step 10: Cobalt-dihydro-precorrin 6 => Cobalt-precorrin 7. Cobalt-dihydro-precorrin 6 + S-Adenosyl-L-methionine <=> Cobalt-precorrin 7 + S-Adenosyl-L-homocysteine + CO2 (R07774, EC 2.1.1.196). Catalysed by precorrin-6B C5,15-methyltransferase / cobalt-precorrin-6B C5,C15-methyltransferase: DKB62_00750.
Step 11: Cobalt-precorrin 7 => Cobalt-precorrin 8. Cobalt-precorrin 7 + S-Adenosyl-L-methionine <=> Cobalt-precorrin 8 + S-Adenosyl-L-homocysteine (R07775, EC 2.1.1.289). Catalysed by precorrin-6B C5,15-methyltransferase / cobalt-precorrin-6B C5,C15-methyltransferase: DKB62_00750.
Step 12: Cobalt-precorrin 8 <=> Cobyrinate (R05814, EC 5.4.99.60). Catalysed by precorrin-8X/cobalt-precorrin-8 methylmutase: cbiC (DKB62_00740).
Step 13: Cobyrinate => Cob(II)yrinate a,c diamide. Cobyrinate + 2 L-Glutamine + 2 ATP + 2 H2O <=> Cob(II)yrinate a,c diamide + 2 L-Glutamate + 2 ADP + 2 Orthophosphate (R05815, EC 6.3.5.11). Catalysed by cobyrinic acid a,c-diamide synthase: DKB62_00745.

Reaction sequence 3 (genes listed for only part of it):
Step 1: Uroporphyrinogen III => Precorrin 2. Reaction R03194. No gene is listed for this step.
Step 2: Precorrin 2 => Precorrin 3A. S-Adenosyl-L-methionine + Precorrin 2 <=> S-Adenosyl-L-homocysteine + Precorrin 3A + H+ (R03948, EC 2.1.1.130). Catalysed by precorrin-2/cobalt-factor-2 C20-methyltransferase: cobI.
Step 3: Precorrin 3A => Precorrin 3B. Reaction R05217. No gene is listed for this step.
Step 4: Precorrin 3B => Precorrin 4. S-Adenosyl-L-methionine + Precorrin 3B <=> S-Adenosyl-L-homocysteine + Precorrin 4 (R05180, EC 2.1.1.131). Catalysed by precorrin-3B C17-methyltransferase / cobalt-factor III methyltransferase: cobJ.
Step 5: Precorrin 4 => Precorrin 5. S-Adenosyl-L-methionine + Precorrin 4 <=> S-Adenosyl-L-homocysteine + Precorrin 5 (R05181, EC 2.1.1.133). Catalysed by precorrin-4/cobalt-precorrin-4 C11-methyltransferase: cobM.
Step 6: Precorrin 5 => Precorrin 6X. Reaction R05219. No gene is listed for this step.
Step 7: Precorrin 6X => Precorrin 6Y. Precorrin 6Y + NADP+ <=> Precorrin 6X + NADPH + H+ (R05150, EC 1.3.1.54). Catalysed by precorrin-6A/cobalt-precorrin-6A reductase: cobK.
Step 8: Precorrin 6Y => Precorrin 8X. 2 S-Adenosyl-L-methionine + Precorrin 6Y <=> 2 S-Adenosyl-L-homocysteine + Precorrin 8X + CO2 (R05149, EC 2.1.1.132). Catalysed by precorrin-6B C5,15-methyltransferase / cobalt-precorrin-6B C5,C15-methyltransferase: DKB62_00750.
Step 9: Precorrin 8X <=> Hydrogenobyrinate (R05177, EC 5.4.99.61). Catalysed by precorrin-8X/cobalt-precorrin-8 methylmutase: cbiC.
Step 10: Hydrogenobyrinate => Hydrogenobyrinate a,c diamide. Hydrogenobyrinate + 2 L-Glutamine + 2 ATP + 2 H2O <=> Hydrogenobyrinate a,c diamide + 2 Orthophosphate + 2 L-Glutamate + 2 ADP (R05224, EC 6.3.5.9). Catalysed by cobyrinic acid a,c-diamide synthase: DKB62_00745.
Step 11: Hydrogenobyrinate a,c diamide => Cob(II)yrinate a,c diamide. Reaction R05227. No gene is listed for this step.

Further reactions:
  L-Glutamate => L-Glutamyl-tRNA(Glu). tRNA(Glu) + L-Glutamate + ATP <=> L-Glutamyl-tRNA(Glu) + Diphosphate + AMP (R05578, EC 6.1.1.17). Catalysed by glutamyl-tRNA synthetase: gluQ (DKB62_02520).
  Cob(I)yrinate a,c diamide => Adenosyl cobyrinate a,c diamide. Cob(I)yrinate a,c diamide + ATP <=> Adenosyl cobyrinate a,c diamide + Triphosphate (R05220, EC 2.5.1.17). Catalysed by cob(I)alamin adenosyltransferase: DKB62_03535.
  Cob(I)alamin => Cobamide coenzyme. ATP + Cob(I)alamin <=> Triphosphate + Cobamide coenzyme (R01492, EC 2.5.1.17). Catalysed by cob(I)alamin adenosyltransferase: DKB62_03535.
  L-Threonine => L-Threonine O-3-phosphate. L-Threonine + ATP <=> L-Threonine O-3-phosphate + ADP (R06531, EC 2.7.1.177). Catalysed by L-threonine kinase: DKB62_00150.
  L-Threonine O-3-phosphate => D-1-Aminopropan-2-ol O-phosphate. L-Threonine O-3-phosphate <=> D-1-Aminopropan-2-ol O-phosphate + CO2 (R06530, EC 4.1.1.81). Catalysed by threonine-phosphate decarboxylase: DKB62_00155.
  Cobinamide => Adenosyl cobinamide. ATP + Cobinamide <=> Triphosphate + Adenosyl cobinamide (R07268, EC 2.5.1.17). Catalysed by cob(I)alamin adenosyltransferase: DKB62_03535.

This pathway is Porphyrin metabolism - Megasphaera stantonii.
KEGG pathway meg00860
Class: Metabolism > Metabolism of cofactors and vitamins

Modules complete in this genome:
  Cobalamin biosynthesis, cobyrinate a,c-diamide => cobalamin (M00122)
